# Tryptophan metabolism - Nitrosospira multiformis
KEGG pathway nmu00380
Organism: Nitrosospira multiformis (Prokaryotes > Bacteria > Betaproteobacteria > Nitrosospira)
Genes are placed on KEGG's reference pathway by orthology. The organism may not use every step.
Class: Metabolism > Amino acid metabolism

[Reactions]
* 3-Hydroxyanthranilate => Cinnavalininate. 2 3-Hydroxyanthranilate + 4 Oxygen <=> Cinnavalininate + 2 Superoxide + 2 Hydrogen peroxide + 2 H+ (R02670, EC 1.11.1.6). Catalysed by catalase: Nmul_A1515.
* 2-Oxoadipate => Glutaryl-CoA. 2-Oxoadipate + CoA + NAD+ <=> Glutaryl-CoA + CO2 + NADH + H+ (R01933, EC 1.2.1.-). Catalysed by dihydrolipoyl dehydrogenase: Nmul_A0515, Nmul_A0855, Nmul_A2075; 2-oxoglutarate dehydrogenase E2 component (dihydrolipoamide succinyltransferase): Nmul_A0856.
